Organism: Segatella maculosa OT 289. Proteins placed by automatic annotation (unreviewed entries).

Member: 3-deoxy-8-phosphooctulonate synthase (EC 2.5.1.55). Genes: HMPREF9944_01223 (H1HM29)
  D-arabinose 5-phosphate + phosphoenolpyruvate + H2O = 3-deoxy-alpha-D-manno-2-octulosonate-8-phosphate + phosphate [RHEA:14053]

Pathway: lipopolysaccharide biosynthesis (bacterial outer membrane biogenesis) in Segatella maculosa OT 289.
